Clusters of the STRING functional association network
Organism: Oryza sativa Japonica Group

Mixed, incl. Protein localization to chloroplast, and Pore complex: A0A0P0UZY1, A0A0P0V2C9, A0A0P0WCB7, A0A0P0XF63, A0A0P0XW86, A0A0P0XWA7, A0A0P0Y654, A0A0P0Y681, A0A0P0Y8A9, B9EVR3_ORYSJ, B9EWG6_ORYSJ, B9FMH1_ORYSJ, C7J2D7_ORYSJ, Q0DKN6_ORYSJ, Q0DQS8_ORYSJ, Q0IV31_ORYSJ, Q0IWS0_ORYSJ, Q0JD02_ORYSJ, Q0JFR4_ORYSJ, Q10BS2_ORYSJ, Q10N71_ORYSJ, Q10PB3_ORYSJ, Q10QZ1_ORYSJ, Q10R01_ORYSJ, Q2QWP2_ORYSJ, Q5JNI6_ORYSJ, Q6EPR5_ORYSJ, OEP80, Q6K1X5_ORYSJ, OEP21, Q6L4Z7_ORYSJ, Q6ZLG2_ORYSJ, OEP24, Q75LI9_ORYSJ, Q7XB67_ORYSJ, TOC75, Q84ZH3_ORYSJ, Q8H539_ORYSJ, Q943N1_ORYSJ, Q94LU7_ORYSJ, SSG4
Mixed, incl. Protein targeting to chloroplast, and CCB3/YggT: A0A0P0UZY1, A0A0P0V2C9, A0A0P0XW86, A0A0P0XWA7, A0A0P0Y654, A0A0P0Y681, A0A0P0Y8A9, B9EVR3_ORYSJ, B9EWG6_ORYSJ, B9FMH1_ORYSJ, C7J2D7_ORYSJ, Q0DKN6_ORYSJ, Q0DQS8_ORYSJ, Q0IV31_ORYSJ, Q0IWS0_ORYSJ, Q0JD02_ORYSJ, Q0JFR4_ORYSJ, Q10PB3_ORYSJ, Q10QZ1_ORYSJ, Q5JNI6_ORYSJ, OEP80, Q6K1X5_ORYSJ, OEP21, Q6ZLG2_ORYSJ, OEP24, Q75LI9_ORYSJ, TOC75, Q84ZH3_ORYSJ, Q94LU7_ORYSJ, SSG4
Protein import into chloroplast stroma, and Outer envelope pore protein 37-like: A0A0P0UZY1, A0A0P0V2C9, A0A0P0XW86, A0A0P0XWA7, A0A0P0Y654, A0A0P0Y681, A0A0P0Y8A9, B9EVR3_ORYSJ, Q0DKN6_ORYSJ, Q0IV31_ORYSJ, Q0IWS0_ORYSJ, Q0JD02_ORYSJ, Q10PB3_ORYSJ, OEP80, Q6K1X5_ORYSJ, Q6ZLG2_ORYSJ, Q75LI9_ORYSJ, TOC75, Q84ZH3_ORYSJ, Q94LU7_ORYSJ, SSG4
Protein import into chloroplast stroma, and GTPase GIMA/IAN/Toc: A0A0P0V2C9, A0A0P0XW86, A0A0P0XWA7, A0A0P0Y654, Q0DKN6_ORYSJ, Q0IV31_ORYSJ, Q0IWS0_ORYSJ, Q0JD02_ORYSJ, Q10PB3_ORYSJ, OEP80, Q6ZLG2_ORYSJ, Q75LI9_ORYSJ, TOC75, Q94LU7_ORYSJ, SSG4
Translocase of chloroplast Toc86/159, and Protein-transporting ATPase activity: Q0DKN6_ORYSJ, Q0IV31_ORYSJ, Q10PB3_ORYSJ, Q6ZLG2_ORYSJ, Q75LI9_ORYSJ, TOC75
Protein TIC110, chloroplastic, and Surface antigen variable number repeat: A0A0P0XW86, A0A0P0XWA7, Q0IWS0_ORYSJ, Q0JD02_ORYSJ, OEP80, SSG4
Alanine racemase, N-terminal, and CCB3/YggT: B9EWG6_ORYSJ, B9FMH1_ORYSJ, C7J2D7_ORYSJ, Q0JFR4_ORYSJ, Q10QZ1_ORYSJ, Q5JNI6_ORYSJ
Mixed, incl. E3 Ubiquitin ligase, and Transmembrane protein At4g13530-like: A0A0P0WCB7, Q10R01_ORYSJ, Q6L4Z7_ORYSJ, Q7XB67_ORYSJ, Q8H539_ORYSJ
Outer mitochondrial membrane protein complex, and Tim21 IMS domain superfamily: A0A0P0W0M6, A0A0P0WP90, B9F9T3_ORYSJ, Q0DFL3_ORYSJ, Q0JD41_ORYSJ, Q2QN85_ORYSJ, TOM20, Q5JM79_ORYSJ, P0028E10.18, Q9FP98_ORYSJ
Mitochondrial import receptor subunit TOM5 homologue, viridiplantae, and TOM7 family: A0A0P0W0M6, B9F9T3_ORYSJ, Q2QN85_ORYSJ, TOM20, Q5JM79_ORYSJ
Mixed, incl. N-terminal protein amino acid acetylation, and N-acetyltransferase activity: A0A0N7KEN0, A0A0N7KKL6, A0A0N7KNE5, A0A0N7KNQ7, A0A0P0UZC5, A0A0P0VJN4, A0A0P0VR91, A0A0P0WXA2, A0A0P0X2B3, A0A0P0XBW5, A0A0P0XFH2, A0A0P0XGG6, A2ZVA8_ORYSJ, B7FAD0_ORYSJ, C7IYZ1_ORYSJ, Q0D7C6_ORYSJ, Q0D7C7_ORYSJ, Q0D7C8_ORYSJ, Q0DC17_ORYSJ, Q0DFQ4_ORYSJ, Q0DGR5_ORYSJ, Q0DYQ7_ORYSJ, Q0E3P7_ORYSJ, Q0E448_ORYSJ, Q10D93_ORYSJ, Q10QJ2_ORYSJ, Q2R2Z2_ORYSJ, Q2R3D8_ORYSJ, Q337G6_ORYSJ, Q5JNL0_ORYSJ, Q5SNG6_ORYSJ, Q5W6S3_ORYSJ, Q5Z9H7_ORYSJ, Q5ZDJ3_ORYSJ, Q60E62_ORYSJ, Q657I0_ORYSJ, OsDrAp2, Q6K836_ORYSJ, Q6YTU4_ORYSJ, Q6ZFZ3_ORYSJ, Q6ZHF5_ORYSJ, Q6ZI49_ORYSJ, Q6ZI56_ORYSJ, Q7XQS0_ORYSJ, Q7XTM8_ORYSJ, Q7XUY6_ORYSJ, Q7Y139_ORYSJ, Q84M57_ORYSJ, Q851S9_ORYSJ, Q8RZE0_ORYSJ
Mixed, incl. N-terminal protein amino acid acetylation, and Negative cofactor 2 complex: A0A0N7KEN0, A0A0N7KKL6, A0A0N7KNQ7, A0A0P0UZC5, A0A0P0VJN4, A0A0P0VR91, A0A0P0WXA2, A0A0P0X2B3, A0A0P0XBW5, A0A0P0XFH2, A0A0P0XGG6, A2ZVA8_ORYSJ, C7IYZ1_ORYSJ, Q0DC17_ORYSJ, Q0DFQ4_ORYSJ, Q0DYQ7_ORYSJ, Q0E3P7_ORYSJ, Q0E448_ORYSJ, Q2R2Z2_ORYSJ, Q2R3D8_ORYSJ, Q337G6_ORYSJ, Q5JNL0_ORYSJ, Q5SNG6_ORYSJ, Q5W6S3_ORYSJ, Q5Z9H7_ORYSJ, Q5ZDJ3_ORYSJ, Q60E62_ORYSJ, Q657I0_ORYSJ, OsDrAp2, Q6YTU4_ORYSJ, Q6ZFZ3_ORYSJ, Q6ZHF5_ORYSJ, Q6ZI56_ORYSJ, Q7XQS0_ORYSJ, Q7Y139_ORYSJ, Q84M57_ORYSJ, Q851S9_ORYSJ, Q8RZE0_ORYSJ
Mixed, incl. N-terminal protein amino acid acetylation, and Peptide alpha-N-acetyltransferase activity: A0A0N7KEN0, A0A0N7KKL6, A0A0P0UZC5, A0A0P0VR91, A2ZVA8_ORYSJ, Q0E448_ORYSJ, Q2R3D8_ORYSJ, Q337G6_ORYSJ, Q5JNL0_ORYSJ, Q5W6S3_ORYSJ, Q5Z9H7_ORYSJ, Q5ZDJ3_ORYSJ, Q60E62_ORYSJ, Q657I0_ORYSJ, Q6YTU4_ORYSJ, Q6ZHF5_ORYSJ, Q6ZI56_ORYSJ, Q7XQS0_ORYSJ, Q7Y139_ORYSJ, Q851S9_ORYSJ
N-terminal protein amino acid acetylation, and NatA complex: A0A0P0UZC5, A0A0P0VR91, A2ZVA8_ORYSJ, Q2R3D8_ORYSJ, Q337G6_ORYSJ, Q5W6S3_ORYSJ, Q5Z9H7_ORYSJ, Q5ZDJ3_ORYSJ, Q6YTU4_ORYSJ, Q6ZI56_ORYSJ, Q7XQS0_ORYSJ, Q7Y139_ORYSJ, Q851S9_ORYSJ
N-terminal protein acetyltransferase complex, and Nascent polypeptide-associated complex subunit alpha-like, UBA domain: A0A0P0VR91, A2ZVA8_ORYSJ, Q2R3D8_ORYSJ, Q5W6S3_ORYSJ, Q5ZDJ3_ORYSJ, Q7XQS0_ORYSJ, Q7Y139_ORYSJ, Q851S9_ORYSJ
Mixed, incl. Brassinosteroid signaling pathway, and Pollen receptor-like kinase 1-6/SFR4-like: Q0D4M3_ORYSJ, Q5JN27_ORYSJ, SERK4, Q7X616_ORYSJ, Q7XHW7_ORYSJ, Q8L4U4_ORYSJ
N-alpha-acetyltransferase 40, and WD repeat-containing protein 11: A0A0N7KEN0, Q0E448_ORYSJ, Q60E62_ORYSJ, Q657I0_ORYSJ, Q6ZHF5_ORYSJ
Negative cofactor 2 complex, and Transcription factor CBF/NF-Y/archaeal histone domain: A0A0P0XFH2, C7IYZ1_ORYSJ, Q0DC17_ORYSJ, Q0DFQ4_ORYSJ, Q0E3P7_ORYSJ, Q2R2Z2_ORYSJ, Q5SNG6_ORYSJ, OsDrAp2, Q6ZFZ3_ORYSJ, Q8RZE0_ORYSJ
Negative cofactor 2 complex, and Transcription factor CBF/NF-Y/archaeal histone domain: A0A0P0XFH2, Q0DC17_ORYSJ, Q0E3P7_ORYSJ, Q2R2Z2_ORYSJ, OsDrAp2
Mixed, incl. Acetyltransferase (GNAT) domain, and Glucosamine 6-phosphate N-acetyltransferase activity: A0A0N7KNE5, B7FAD0_ORYSJ, Q0D7C6_ORYSJ, Q0D7C7_ORYSJ, Q0D7C8_ORYSJ, Q0DGR5_ORYSJ, Q10QJ2_ORYSJ, Q6K836_ORYSJ
Mixed, incl. RNA lariat debranching enzyme activity, and AT-hook motif nuclear-localized protein: A0A0P0V5B2, A0A0P0WB29, B9FK38_ORYSJ, RAB16B, Q53PX7_ORYSJ, Q67VB8_ORYSJ, Q69K05_ORYSJ, OJ1001_G09.14, DBR1, Q6AU08_ORYSJ, HAK23, OsAHL1, Q8S0R7_ORYSJ
Mixed, incl. Pyridoxamine 5-phosphate oxidase, and Uncharacterised conserved protein UCP031277: A0A0P0V5B2, A0A0P0WB29, B9FK38_ORYSJ, Q67VB8_ORYSJ, Q69K05_ORYSJ, HAK23, Q8S0R7_ORYSJ
Mixed, incl. RNA lariat debranching enzyme activity, and Cwf19-like protein: RAB16B, Q53PX7_ORYSJ, OJ1001_G09.14, DBR1, Q6AU08_ORYSJ, OsAHL1
Mixed, incl. At2g23090-like, and La-type HTH domain: A0A0P0VB81, A0A0P0WE31, A0A0P0XR18, B9G1X2_ORYSJ, C7IZA3_ORYSJ, Q0DQW9_ORYSJ, Q0JM38_ORYSJ, Q10SR2_ORYSJ, Q69Q42_ORYSJ, Q7XQS8_ORYSJ, Q84YR7_ORYSJ, Q8H387_ORYSJ, Q8LMP9_ORYSJ, Q94JH8_ORYSJ
At2g23090-like, and La-type HTH domain: A0A0P0XR18, Q0DQW9_ORYSJ, Q10SR2_ORYSJ, Q69Q42_ORYSJ, Q8LMP9_ORYSJ
Response to zinc ion, and Carbohydrate binding domain: A0A0P0WE31, B9G1X2_ORYSJ, C7IZA3_ORYSJ, Q84YR7_ORYSJ, Q94JH8_ORYSJ
Mixed, incl. Frigida-like, and Rhodanese Homology Domain: A0A0N7KLD2, A0A0N7KQN2, A0A0P0VD07, A0A0P0VJR5, A0A0P0WIE7, A0A0P0X686, B7EHI9_ORYSJ, B9FUT4_ORYSJ, RLK10, RAP, Q0D6J9_ORYSJ, Q0D859_ORYSJ, Q0DJ66_ORYSJ, Q0DL57_ORYSJ, Q0DYS4_ORYSJ, Q0IRY4_ORYSJ, Q0J0G4_ORYSJ, Q0J383_ORYSJ, Q10A88_ORYSJ, Q10SJ8_ORYSJ, Q2QNJ3_ORYSJ, Q2QP55_ORYSJ, SWEET13, Q60D96_ORYSJ, Q60EY9_ORYSJ, Q652J9_ORYSJ, Q6ETM2_ORYSJ, Q6F379_ORYSJ, Q6H444_ORYSJ, Q6K2T0_ORYSJ, Q6K487_ORYSJ, Q6K4D9_ORYSJ, Q6K4M9_ORYSJ, Q6ZA60_ORYSJ, Q7XQJ2_ORYSJ, Q7Y1H4_ORYSJ
Mixed, incl. Vacuolar import/degradation Vid27, and Protein HEAT INTOLERANT 4: A0A0N7KLD2, A0A0N7KQN2, A0A0P0VD07, A0A0P0VJR5, B9FUT4_ORYSJ, RAP, Q0DL57_ORYSJ, Q2QP55_ORYSJ, Q60D96_ORYSJ, Q60EY9_ORYSJ, Q652J9_ORYSJ, Q6ETM2_ORYSJ, Q6K2T0_ORYSJ, Q6K4M9_ORYSJ
Mixed, incl. Probable zinc-ribbon domain, and Vitamin C (ascorbate) metabolism: A0A0N7KLD2, B9FUT4_ORYSJ, Q2QP55_ORYSJ, Q60D96_ORYSJ, Q6K2T0_ORYSJ
Mixed, incl. Vacuolar import/degradation Vid27, and Alpha-ketoglutarate transport: A0A0N7KQN2, A0A0P0VD07, RAP, Q0DL57_ORYSJ, Q60EY9_ORYSJ, Q6ETM2_ORYSJ, Q6K4M9_ORYSJ
Mixed, incl. Peptide hormone binding, and Longitudinal axis specification: A0A0P0WJV8, A0A0P0WTL7, Q2QLQ5_ORYSJ, Q2R1F3_ORYSJ, Q6YVY8_ORYSJ, Q8L3T4_ORYSJ
Mixed, incl. Rhodanese Homology Domain, and Transcription factor bHLH95-like, basic helix-loop-helix domain: A0A0P0WIE7, A0A0P0X686, B7EHI9_ORYSJ, RLK10, Q0D6J9_ORYSJ, Q0D859_ORYSJ, Q0DJ66_ORYSJ, Q0DYS4_ORYSJ, Q0IRY4_ORYSJ, Q0J0G4_ORYSJ, Q10A88_ORYSJ, Q10SJ8_ORYSJ, Q2QNJ3_ORYSJ, SWEET13, Q6H444_ORYSJ, Q6K4D9_ORYSJ, Q7XQJ2_ORYSJ, Q7Y1H4_ORYSJ
Mixed, incl. Transcription factor bHLH95-like, basic helix-loop-helix domain, and LysM domain receptor kinase CERK1/LYK3-like: A0A0P0WIE7, A0A0P0X686, B7EHI9_ORYSJ, RLK10, Q0D6J9_ORYSJ, Q0D859_ORYSJ, Q0DYS4_ORYSJ, Q0J0G4_ORYSJ, SWEET13, Q7XQJ2_ORYSJ, Q7Y1H4_ORYSJ
Transcription factor bHLH95-like, basic helix-loop-helix domain, and RNA polymerase II cis-regulatory region sequence-specific DNA binding: A0A0P0X686, B7EHI9_ORYSJ, Q0D6J9_ORYSJ, Q0D859_ORYSJ, Q0DYS4_ORYSJ, Q7Y1H4_ORYSJ
Mixed, incl. Rhodanase C-terminal, and Starch grain: Q0DJ66_ORYSJ, Q0IRY4_ORYSJ, Q10A88_ORYSJ, Q10SJ8_ORYSJ, Q2QNJ3_ORYSJ, Q6H444_ORYSJ, Q6K4D9_ORYSJ
Mostly uncharacterized, incl. PAM2-containing protein CID1/CID2, and GBBH-like, N-terminal domain superfamily: A0A0P0UYW5, A0A0P0X906, A0A0P0XCQ9, A0A0P0XW57, C7J5E1_ORYSJ, Q0DFJ5_ORYSJ, Q0DMT0_ORYSJ, Q0DN59_ORYSJ, Q0DSM5_ORYSJ, Q0E046_ORYSJ, Q0IVH2_ORYSJ, Q0JB91_ORYSJ, Q0JGU2_ORYSJ, Q10PA6_ORYSJ, Q2QQ53_ORYSJ, Q5N8K0_ORYSJ, Q5NBL6_ORYSJ, Q5SNG7_ORYSJ, Q5W6M4_ORYSJ, Q688L7_ORYSJ, Q6H743_ORYSJ, Q6YSU4_ORYSJ, COPT5.2, Q6Z302_ORYSJ, Q7XIH0_ORYSJ, Q7XXS2_ORYSJ, P0671B11.13
Mostly uncharacterized, incl. PAM2-containing protein CID1/CID2, and Alternative splicing regulator: A0A0P0UYW5, A0A0P0X906, A0A0P0XCQ9, A0A0P0XW57, C7J5E1_ORYSJ, Q0DMT0_ORYSJ, Q0DN59_ORYSJ, Q0DSM5_ORYSJ, Q0E046_ORYSJ, Q0IVH2_ORYSJ, Q10PA6_ORYSJ, Q2QQ53_ORYSJ, Q5N8K0_ORYSJ, Q5NBL6_ORYSJ, Q5W6M4_ORYSJ, COPT5.2, Q7XIH0_ORYSJ, Q7XXS2_ORYSJ, P0671B11.13
Mixed, incl. PAM2-containing protein CID1/CID2, and Alternative splicing regulator: A0A0P0UYW5, A0A0P0X906, A0A0P0XCQ9, A0A0P0XW57, Q0DN59_ORYSJ, Q0DSM5_ORYSJ, Q10PA6_ORYSJ, Q2QQ53_ORYSJ, Q5N8K0_ORYSJ, Q5W6M4_ORYSJ, Q7XIH0_ORYSJ, Q7XXS2_ORYSJ
Alternative splicing regulator, and SANT domain: A0A0P0XCQ9, Q0DN59_ORYSJ, Q10PA6_ORYSJ, Q5N8K0_ORYSJ, Q7XIH0_ORYSJ
PAM2-containing protein CID1/CID2, and Wound-induced protein Wun1-like: A0A0P0X906, Q0DSM5_ORYSJ, Q2QQ53_ORYSJ, Q5W6M4_ORYSJ, Q7XXS2_ORYSJ
